Organism: Canis familiaris

Inferred computationally, by protein orthology, from the curated human pathway; names of forms and residue numbers follow that pathway's proteins.

Steps in order:

Reaction 1: Recruitment of SYK to p-DAP12
Inputs: SYK [cytosol] + DAP12 receptors:p-Y91,Y102-DAP12 dimer [plasma membrane]
Outputs: DAP12 receptors:p-DAP12:SYK [plasma membrane]
Where:
  DAP12 receptors:p-Y91,Y102-DAP12 dimer = complex of p-Y91,Y102-DAP12 dimer, DAP12 receptors, FYN,LCK
  p-Y91,Y102-DAP12 dimer = complex of 2 phospho-TYROBP
  phospho-TYROBP: with O4'-phospho-L-tyrosine at 91, O4'-phospho-L-tyrosine at 102
  DAP12 receptors = any of CD94:NKG2C:HLA-E, NKG2D dimer, TREM2
  CD94:NKG2C:HLA-E = complex of HLA-E, CD94:NKG2C
  HLA-E = complex of B2M(21-119), Ghost homologue of HLA class I histocompatibility antigen, E alpha chain precursor
  CD94:NKG2C = complex of KLRD1, Homologues of KLRC2
  Homologues of KLRC2 = any of A0A8I3PNS2, LOC119866326
  NKG2D dimer = complex of 2 KLRK1
  FYN,LCK = any of FYN, LCK
  DAP12 receptors:p-DAP12:SYK = complex of SYK, DAP12 receptors:p-Y91,Y102-DAP12 dimer
Evidence (PubMed): 18691974, 9830044, 9396765, 9490415
Next: step 2

Reaction 2: Phosphorylation of SYK
Inputs: DAP12 receptors:p-DAP12:SYK [plasma membrane] + 6 ATP [cytosol]
Outputs: DAP12 Receptors:p-DAP12:p-6Y-SYK [plasma membrane] + 6 ADP [cytosol]
Catalysed by: DAP12 receptors:p-DAP12:SYK [plasma membrane], protein tyrosine kinase activity (active unit: SYK) (EC 2.7.10.2)
Where:
  DAP12 Receptors:p-DAP12:p-6Y-SYK = complex of p-6Y-SYK, DAP12 receptors:p-Y91,Y102-DAP12 dimer
  p-6Y-SYK: with O4'-phospho-L-tyrosine at 348, O4'-phospho-L-tyrosine at 352, O4'-phospho-L-tyrosine at 525, O4'-phospho-L-tyrosine at 526, O4'-phospho-L-tyrosine at 131, O4'-phospho-L-tyrosine at 323
Evidence (PubMed): 9830044, 20554527, 9396765
Next: step 3, step 13, step 7, step 12, step 9, step 15

Reaction 3: Phosphorylation of LAT by p-SYK
Inputs: LAT [plasma membrane] + 5 ATP [cytosol]
Outputs: p-5Y-LAT-2 [plasma membrane] + 5 ADP [cytosol]
Catalysed by: DAP12 Receptors:p-DAP12:p-6Y-SYK [plasma membrane], protein tyrosine kinase activity (active unit: SYK/LCK/ZAP-70) (EC 2.7.10.2)
Where:
  p-5Y-LAT-2: with O4'-phospho-L-tyrosine at 127, O4'-phospho-L-tyrosine at 132, O4'-phospho-L-tyrosine at 171, O4'-phospho-L-tyrosine at 191, O4'-phospho-L-tyrosine at 226
Evidence (PubMed): 11752630, 11368773, 10072481, 16938345
Next: step 4

Reaction 4: Recruitment of GRB2:SOS to p-5Y-LAT
Inputs: p-5Y-LAT-2 [plasma membrane] + p-SHC1:GRB2:SOS [cytosol]
Outputs: p-5Y-LAT:p-SHC1:GRB2:SOS1 [plasma membrane]
Where:
  p-SHC1:GRB2:SOS = complex of phospho-SHC1(111-583) {O4'-phospho-L-tyrosine at 239, O4'-phospho-L-tyrosine at 240, O4'-phospho-L-tyrosine at 317}, GRB2-1:SOS1
  GRB2-1:SOS1 = complex of SOS1, GRB2-1
  p-5Y-LAT:p-SHC1:GRB2:SOS1 = complex of p-5Y-LAT-2, p-SHC1:GRB2:SOS
Evidence (PubMed): 10811803, 8493579, 8663278, 20610546
Follows, from another pathway: Interaction of GRB2:SOS complex with p-SHC1
Next: step 8, step 5
Leads on, in another pathway, to: RAS GEFs promote RAS nucleotide exchange

Reaction 5: Recruitment of GADS:SLP-76 to p-5Y-LAT
Inputs: GADS:SLP76 [cytosol] + p-5Y-LAT:p-SHC1:GRB2:SOS1 [plasma membrane]
Outputs: p-5Y-LAT:p-SHC1:GRB2:SOS1:GADS:SLP76 [plasma membrane]
Where:
  GADS:SLP76 = complex of GRAP2, LCP2
  p-5Y-LAT:p-SHC1:GRB2:SOS1:GADS:SLP76 = complex of GADS:SLP76, p-5Y-LAT:p-SHC1:GRB2:SOS1
Evidence (PubMed): 12496416, 10224278, 11607830, 11390650, 16467851, 10021361, 15065860
Next: step 6
Leads on, in another pathway, to: Phosphorylation of SLP-76 by p-SYK

Reaction 6: Recruitment of PLC-gamma to SLP-76 and p-5Y-LAT
Inputs: p-5Y-LAT:p-SHC1:GRB2:SOS1:GADS:SLP76 [plasma membrane] + PLC gamma1,2 [cytosol]
Outputs: p-5Y-LAT:p-SHC1:GRB2:SOS1:GADS:SLP76:PLCG [plasma membrane]
Where:
  PLC gamma1,2 = any of PLCG1, PLCG2
  p-5Y-LAT:p-SHC1:GRB2:SOS1:GADS:SLP76:PLCG = complex of p-5Y-LAT:p-SHC1:GRB2:SOS1:GADS:SLP76, PLC gamma1,2
Evidence (PubMed): 12496416, 10811803, 16081816, 12471105, 11390650, 9830044, 20484116, 12640123, 15065860
Next: step 7

Reaction 7: Phosphorylation of SLP-76 by p-SYK
Inputs: p-5Y-LAT:p-SHC1:GRB2:SOS1:GADS:SLP76:PLCG [plasma membrane] + 3 ATP [cytosol]
Outputs: 3 ADP [cytosol] + p-5Y-LAT:p-SHC1:GRB2:SOS1:GADS:p-Y113,Y128,Y145-SLP-76:PLCG [plasma membrane]
Catalysed by: DAP12 Receptors:p-DAP12:p-6Y-SYK [plasma membrane], protein tyrosine kinase activity (active unit: SYK/LCK/ZAP-70) (EC 2.7.10.2)
Where:
  p-5Y-LAT:p-SHC1:GRB2:SOS1:GADS:p-Y113,Y128,Y145-SLP-76:PLCG = complex of PLC gamma1,2, GADS:p-Y113,Y128,Y145-SLP-76, p-5Y-LAT:p-SHC1:GRB2:SOS1
  GADS:p-Y113,Y128,Y145-SLP-76 = complex of GRAP2, phospho-LCP2
  phospho-LCP2: with O4'-phospho-L-tyrosine at 113, O4'-phospho-L-tyrosine at 128, O4'-phospho-L-tyrosine at 145
Evidence (PubMed): 17420479, 19592646, 8702662, 10026222
Next: step 11

Reaction 8: SOS mediated nucleotide exchange of RAS (SHC)
Inputs: p21 RAS:GDP [plasma membrane] + GTP [cytosol]
Outputs: GDP [cytosol] + p21 RAS:GTP [plasma membrane]
Catalysed by: p-5Y-LAT:p-SHC1:GRB2:SOS1 [plasma membrane], guanyl-nucleotide exchange factor activity (active unit: SOS1)
Where:
  p21 RAS:GDP = complex of GDP, mature p21 RAS
  mature p21 RAS = any of S-Farn-Me-PalmS KRAS4A, S-Farn-Me PalmS NRAS, S-Farn-Me-2xPalmS HRAS
  S-Farn-Me-PalmS KRAS4A: with S-farnesyl-L-cysteine methyl ester at 186, S-palmitoyl-L-cysteine at 180
  S-Farn-Me PalmS NRAS: with S-farnesyl-L-cysteine methyl ester at 186, S-palmitoyl-L-cysteine at 181
  S-Farn-Me-2xPalmS HRAS: with S-farnesyl-L-cysteine methyl ester at 186, S-palmitoyl-L-cysteine at 181, S-palmitoyl-L-cysteine at 184
  p21 RAS:GTP = complex of GTP, mature p21 RAS
Evidence (PubMed): 9690470

Reaction 9: p85 regulatory unit of PI3K binds p-6Y-SYK
Inputs: PI3K [cytosol] + DAP12 Receptors:p-DAP12:p-6Y-SYK [plasma membrane]
Outputs: DAP12 Receptors:p-DAP12:p-6Y-SYK:PI3K [plasma membrane]
Where:
  PI3K = complex of PI3K-catalytic subunit, PI3K-regulatory subunit
  PI3K-catalytic subunit = any of PIK3CA, PIK3CB
  PI3K-regulatory subunit = any of PIK3R1, PIK3R2
  DAP12 Receptors:p-DAP12:p-6Y-SYK:PI3K = complex of PI3K, p-6Y-SYK, DAP12 receptors:p-Y91,Y102-DAP12 dimer
Evidence (PubMed): 11907067, 15536084
Next: step 10

Reaction 10: PI3K phosphorylates PIP2 to PIP3
Inputs: ATP [cytosol] + PIP2 [plasma membrane]
Outputs: PIP3 [plasma membrane] + ADP [cytosol]
Catalysed by: DAP12 Receptors:p-DAP12:p-6Y-SYK:PI3K [plasma membrane], 1-phosphatidylinositol-4,5-bisphosphate 3-kinase activity (active unit: PI3K) (EC 2.7.1.153)
Where:
  PIP2 = 1-phosphatidyl-1D-myo-inositol 4,5-bisphosphate(5-)
  PIP3 = 1-phosphatidyl-1D-myo-inositol 3,4,5-trisphosphate(7-)
Evidence (PubMed): 9192891, 9430633, 12660731, 9695188, 15536084
Next: step 11

Reaction 11: Recruitment of VAV and BTK to p-SLP-76
Inputs: PIP3 [plasma membrane] + BTK [cytosol] + VAV2,VAV3 [cytosol] + p-5Y-LAT:p-SHC1:GRB2:SOS1:GADS:p-Y113,Y128,Y145-SLP-76:PLCG [plasma membrane]
Outputs: p-5Y-LAT:GRB2:SOS1:GADS:p-Y113,Y128,Y145-SLP-76:PLCG:VAV:BTK:PIP3 [plasma membrane]
Where:
  VAV2,VAV3 = any of VAV2, VAV3
  p-5Y-LAT:GRB2:SOS1:GADS:p-Y113,Y128,Y145-SLP-76:PLCG:VAV:BTK:PIP3 = complex of PIP3, BTK, VAV2,VAV3, p-5Y-LAT:p-SHC1:GRB2:SOS1:GADS:p-Y113,Y128,Y145-SLP-76:PLCG
Evidence (PubMed): 10934226, 12640123, 15365099, 21659545
Next: step 12, step 15

Reaction 12: Phosphorylation of BTK by p-SYK
Inputs: 2 ATP [cytosol] + p-5Y-LAT:GRB2:SOS1:GADS:p-Y113,Y128,Y145-SLP-76:PLCG:VAV:BTK:PIP3 [plasma membrane]
Outputs: p-5Y-LAT:GRB2:SOS1:GADS:p-3Y-SLP-76:PLCG:VAV:p-Y223,Y551-BTK [plasma membrane] + 2 ADP [cytosol]
Catalysed by: DAP12 Receptors:p-DAP12:p-6Y-SYK [plasma membrane], protein tyrosine kinase activity (active unit: SYK/LCK/ZAP-70) (EC 2.7.10.2)
Where:
  p-5Y-LAT:GRB2:SOS1:GADS:p-3Y-SLP-76:PLCG:VAV:p-Y223,Y551-BTK = complex of PIP3, VAV2,VAV3, p-Y223,Y551-BTK, p-5Y-LAT:p-SHC1:GRB2:SOS1:GADS:p-Y113,Y128,Y145-SLP-76:PLCG
  p-Y223,Y551-BTK: with O4'-phospho-L-tyrosine at 223, O4'-phospho-L-tyrosine at 551
Evidence (PubMed): 21659545, 8629002
Next: step 13

Reaction 13: Phosphorylation of PLC-gamma by p-BTK/p-SYK
Inputs: 4 ATP [cytosol] + p-5Y-LAT:GRB2:SOS1:GADS:p-3Y-SLP-76:PLCG:VAV:p-Y223,Y551-BTK [plasma membrane]
Outputs: p-5Y-LAT:GRB2:SOS:GADS:p-3Y-SLP-76:p-2Y-BTK:VAV:p-PLCG [plasma membrane] + 4 ADP [cytosol]
Catalysed by: p-SYK/p-BTK [plasma membrane], protein tyrosine kinase activity (active unit: p-SYK,p-BTK) (EC 2.7.10.2)
Where:
  p-5Y-LAT:GRB2:SOS:GADS:p-3Y-SLP-76:p-2Y-BTK:VAV:p-PLCG = complex of PIP3, VAV2,VAV3, p-5Y-LAT:p-SHC1:GRB2:SOS1:GADS:p-Y113,Y128,Y145-SLP-76:p-PLCG, p-Y223,Y551-BTK
  p-5Y-LAT:p-SHC1:GRB2:SOS1:GADS:p-Y113,Y128,Y145-SLP-76:p-PLCG = complex of p-4Y-PLCG, GADS:p-Y113,Y128,Y145-SLP-76, p-5Y-LAT:p-SHC1:GRB2:SOS1
  p-4Y-PLCG = any of p-4Y-PLCG2, p-4Y-PLCG1
  p-4Y-PLCG2: with O4'-phospho-L-tyrosine at 753, O4'-phospho-L-tyrosine at 759, O4'-phospho-L-tyrosine at 1217, O4'-phospho-L-tyrosine at 1197
  p-4Y-PLCG1: with O4'-phospho-L-tyrosine at 472, O4'-phospho-L-tyrosine at 771, O4'-phospho-L-tyrosine at 783, O4'-phospho-L-tyrosine at 1253
  p-SYK/p-BTK = any of DAP12 Receptors:p-DAP12:p-6Y-SYK, p-5Y-LAT:GRB2:SOS1:GADS:p-3Y-SLP-76:PLCG:VAV:p-Y223,Y551-BTK
Evidence (PubMed): 15184383, 11507089, 8657103, 1708307, 21659545
Next: step 14

Reaction 14: Release of p-PLCG1
Inputs: p-5Y-LAT:GRB2:SOS:GADS:p-3Y-SLP-76:p-2Y-BTK:VAV:p-PLCG
Outputs: p-4Y-PLCG + p-5Y-LAT:GRB2:SOS:GADS:p-3Y-SLP-76:p-2Y-BTK:VAV
Compartment: plasma membrane
Where:
  p-5Y-LAT:GRB2:SOS:GADS:p-3Y-SLP-76:p-2Y-BTK:VAV = complex of PIP3, VAV2,VAV3, p-Y223,Y551-BTK, GADS:p-Y113,Y128,Y145-SLP-76, p-5Y-LAT:p-SHC1:GRB2:SOS1
Evidence (PubMed): 2374928, 11048639, 12911816

Reaction 15: Phosphorylation and activation of VAV2/VAV3 by SYK
Inputs: ATP [cytosol] + p-5Y-LAT:GRB2:SOS1:GADS:p-Y113,Y128,Y145-SLP-76:PLCG:VAV:BTK:PIP3 [plasma membrane]
Outputs: p-5Y-LAT:PLCG1:GADS:p-3Y-SLP-76:BTK:p-VAV [plasma membrane] + ADP [cytosol]
Catalysed by: DAP12 Receptors:p-DAP12:p-6Y-SYK [plasma membrane], protein tyrosine kinase activity (active unit: SYK/LCK/ZAP-70) (EC 2.7.10.2)
Where:
  p-5Y-LAT:PLCG1:GADS:p-3Y-SLP-76:BTK:p-VAV = complex of PIP3, BTK, p-Y172-VAV2,p-Y173-VAV3, p-5Y-LAT:p-SHC1:GRB2:SOS1:GADS:p-Y113,Y128,Y145-SLP-76:PLCG
  p-Y172-VAV2,p-Y173-VAV3 = any of phospho-VAV2, phospho-VAV3
  phospho-VAV2: with O4'-phospho-L-tyrosine at 172
  phospho-VAV3: with O4'-phospho-L-tyrosine at 173
Evidence (PubMed): 8986718, 11007481
Next: step 16

Reaction 16: Activation of RAC1 by VAV2/3
Inputs: RAC1:GDP [cytosol] + GTP [cytosol]
Outputs: RAC1:GTP [plasma membrane] + GDP [cytosol]
Catalysed by: p-5Y-LAT:PLCG1:GADS:p-3Y-SLP-76:BTK:p-VAV [plasma membrane], guanyl-nucleotide exchange factor activity (active unit: p-Y172-VAV2,p-Y173-VAV3)
Where:
  RAC1:GDP = complex of GDP, RAC1
  RAC1:GTP = complex of RAC1, GTP
Evidence (PubMed): 11094073, 10744696

Members (29): A0A8I3PNS2, B2M, BTK, FYN, GRAP2, GRB2, HRAS, KLRD1, KLRK1, KRAS, LAT, LCK, LCP2, LOC119866326, NRAS, PIK3CA, PIK3CB, PIK3R1, PIK3R2, PLCG1, PLCG2, RAC1, SHC1, SOS1, SYK, TREM2, TYROBP, VAV2, VAV3

Pathway: DAP12 signaling
Reactome R-CFA-2424491

Parent pathway: DAP12 interactions

Evidence (PubMed): 17220916, 17110943, 15884055